MapMan bin: RNA processing > RNA modification > tRNA maturation > tRNA adenine-N6-methyltransferase
Species: Marchantia polymorpha
Database: MapMan bin assignment (MapMan store resource 538)
Identifier: 16.2.4.4
Parent bin: RNA processing > RNA modification > tRNA maturation

Genes assigned to this bin (1):
- mapoly0045s0079
